UDP-alpha-D-xylose biosynthesis in Pseudoxanthomonas suwonensis 11-1

Class: Nucleotide-sugar biosynthesis. Proteins placed by automatic annotation (unreviewed entries).

Other members. Genes: Psesu_3002 (E6WXC6)
